Response to salinity

Organism: Oryza meridionalis
Source: Plant Reactome R-OME-9638808

Inferred computationally, by protein orthology, from the curated rice pathway; names of forms and residue numbers follow that pathway's proteins.

Part of: Responses to stimuli: abiotic stimuli and stresses
Child pathways:
- Abscisic acid (ABA) mediated signaling
- TF network involved in salinity response

Genes (sub-pathways included) (30): OMERI01G04110, OMERI01G16180, OMERI01G23340, OMERI01G26700, OMERI01G28060, OMERI01G32510, OMERI01G33710, OMERI01G34950, OMERI01G36460, OMERI01G42290, OMERI02G11360, OMERI02G21390, OMERI02G27350, OMERI03G11220, OMERI03G12260, OMERI03G14250, OMERI03G18090, OMERI03G32440, OMERI03G35600, OMERI03G35870, OMERI04G12820, OMERI04G19320, OMERI05G14660, OMERI05G19350, OMERI05G23850, OMERI07G06210, OMERI08G00270, OMERI09G12490, OMERI11G08340, OMERI12G00480